Upstream protein: TFAP2C
Organism: Homo sapiens
Modification: phosphorylation
Evidence: text mining, prediction, high-throughput screens or automatic expansion of pathway diagrams; not curated as such by hand; the effect may be indirect
Protein name: Transcription factor AP-2 gamma

Proteins and sites reported downstream:
1. PAK1: Ser144 [RLIMS-P; PMID 27885255]